Thiamine metabolism in Enterococcus faecalis ERR1203921
Subsystem of AGORA2 Enterococcus faecalis ERR1203921, a genome-scale metabolic model of Enterococcus faecalis ERR1203921, version 2.01. It holds 7 reactions and 7 genes.

1. thiazole phosphate synthesis (THZPSN)
   ATP + L-cysteine + 1-deoxy-D-xylulose 5-phosphate + L-tyrosine => 4-Hydroxy-benzyl alcohol + 4-Methyl-5-(2-phosphoethyl)-thiazole + L-alanine + AMP + Carbon dioxide + Water + proton + Diphosphate  (cytosol)
   Genes: unknown genes and (ERR1203921.contigs.RAST.CDS.2373 or ERR1203921.contigs.RAST.CDS.2741)

2. thiamine-phosphate diphosphorylase (TMPPP), EC 2.5.1.3
   2-Methyl-4-amino-5-hydroxymethylpyrimidine diphosphate + 4-Methyl-5-(2-phosphoethyl)-thiazole + proton => Diphosphate + Thiamin monophosphate  (cytosol)
   Genes: ERR1203921.contigs.RAST.CDS.2564

3. Thiamin Pyrophosphokinase (Ec 2.7.6.2) (TMDPK)
   ATP + Thiamin => AMP + proton + Thiamine diphosphate  (cytosol)
   Genes: ERR1203921.contigs.RAST.CDS.1062

4. thiaminase (TMN), EC 3.5.99.2
   Water + Thiamin => 4-Amino-5-hydroxymethyl-2-methylpyrimidine + 4-Methyl-5-(2-hydroxyethyl)-thiazole + proton  (cytosol)
   Genes: ERR1203921.contigs.RAST.CDS.2555

5. hydroxymethylpyrimidine kinase (ATP) (HMPK1), EC 2.7.1.49
   4-Amino-5-hydroxymethyl-2-methylpyrimidine + ATP => 4-Amino-2-methyl-5-phosphomethylpyrimidine + ADP + proton  (cytosol)
   Genes: ERR1203921.contigs.RAST.CDS.2563

6. phosphomethylpyrimidine kinase (PMPK), EC 2.7.4.7
   4-Amino-2-methyl-5-phosphomethylpyrimidine + ATP => 2-Methyl-4-amino-5-hydroxymethylpyrimidine diphosphate + ADP  (cytosol)
   Genes: ERR1203921.contigs.RAST.CDS.2563

7. hydroxyethylthiazole kinase (HETZK), EC 2.7.1.50
   4-Methyl-5-(2-hydroxyethyl)-thiazole + ATP => 4-Methyl-5-(2-phosphoethyl)-thiazole + ADP + proton  (cytosol)
   Genes: ERR1203921.contigs.RAST.CDS.2565